# Coenzyme metabolism > thiamine pyrophosphate biosynthesis

Organism: Magnolia biondii
Source: MapMan bin assignment (PLAZA 5.0)

Coenzyme metabolism > thiamine pyrophosphate biosynthesis > hydroxymethylpyrimidine diphosphate biosynthesis (5):
- MBI05_g03463_MAGBIO
- MBI10_g16811_MAGBIO
- MBI07_g08913_MAGBIO
- MBI16_g02733_MAGBIO
- MBI06_g20964_MAGBIO

Coenzyme metabolism > thiamine pyrophosphate biosynthesis > thiazole biosynthesis (4):
- MBI02_g10106_MAGBIO
- MBI10_g16834_MAGBIO
- MBI18_g38456_MAGBIO
- MBI18_g41278_MAGBIO

Coenzyme metabolism > thiamine pyrophosphate biosynthesis > thiamine diphosphokinase (1):
MBI19_g12143_MAGBIO

Identifier: 7.2
Parent bin: Coenzyme metabolism
Child terms with annotated genes: Coenzyme metabolism > thiamine pyrophosphate biosynthesis > hydroxymethylpyrimidine diphosphate biosynthesis (5); Coenzyme metabolism > thiamine pyrophosphate biosynthesis > thiazole biosynthesis (4); Coenzyme metabolism > thiamine pyrophosphate biosynthesis > thiamine diphosphokinase (1)
